Alpha-ribazole biosynthesis in Stenotrophomonas pictorum JCM 9942

Class: Nucleoside biosynthesis. Proteins placed by automatic annotation (unreviewed entries).

Sub-pathway: alpha-ribazole from 5,6-dimethylbenzimidazole
Step 1 of 2: nicotinate-nucleotide--dimethylbenzimidazole phosphoribosyltransferase (EC 2.4.2.21). Genes: cobT (ARC78_13115, A0A0R0A4N5)
  5,6-dimethylbenzimidazole + nicotinate beta-D-ribonucleotide = alpha-ribazole 5'-phosphate + nicotinate + H(+) [RHEA:11196]
